UDP-alpha-D-xylose biosynthesis in Gossypium aridum

Class: Nucleotide-sugar biosynthesis. Proteins placed by automatic annotation (unreviewed entries).

Sub-pathway: UDP-alpha-D-xylose from UDP-alpha-D-glucuronate
Step 1 of 1: UDP-glucuronate decarboxylase (EC 4.1.1.35). Genes: Goari_019995 (A0A7J8WVT3), Goari_011389 (A0A7J8WX66), Goari_013747 (A0A7J8XFQ6), Goari_006699 (A0A7J8XNW2), Goari_008516 (A0A7J8XUF4), Goari_003518 (A0A7J8YDD9)
  UDP-alpha-D-glucuronate + H(+) = UDP-alpha-D-xylose + CO2 [RHEA:23916]

Not placed at a step:
Other members. Genes: Goari_018844 (A0A7J8WR07), Goari_023388 (A0A7J8X2X6), Goari_013747 (A0A7J8XG85), Goari_006698 (A0A7J8XQ05), Goari_010667 (A0A7J8Y131)
